Coenzyme metabolism > NAD/NADP biosynthesis > de-novo pathway > quinolinate phosphoribosyl transferase
Secale cereale, MapMan bin assignment (PLAZA 5.0)

Identifier: 7.9.1.3
Parent bin: Coenzyme metabolism > NAD/NADP biosynthesis > de-novo pathway

Genes assigned to this bin (2):
- GWHGASIY016452
- GWHGASIY027878
